Oxidative phosphorylation in Arthrobacter pityocampae

Class: Energy metabolism. Proteins placed by automatic annotation (unreviewed entries).

Member: cytochrome-c oxidase (EC 7.1.1.9). Genes: ctaD (C4K88_04355, A0A2S5IZG2)
  4 Fe(II)-[cytochrome c] + O2 + 8 H(+)(in) = 4 Fe(III)-[cytochrome c] + 2 H2O + 4 H(+)(out) [RHEA:11436]
